Pathway: Aminobenzoate degradation - Salimicrobium jeotgali
KEGG pathway sje00627
Organism: Salimicrobium jeotgali (Prokaryotes > Bacteria > Bacilli > Salimicrobium)
Projected from a reference pathway through KEGG orthologs, so not all of it need apply to this organism.
Class: Metabolism > Xenobiotics biodegradation and metabolism

## Reactions
  Benzoyl phosphate => Benzoate. Benzoyl phosphate + H2O <=> Benzoate + Orthophosphate (R01421, EC 3.6.1.7). Catalysed by acylphosphatase: AAV35_006415.
  Benzamide => Benzoate. Benzamide + H2O <=> Benzoate + Ammonia (R05590, EC 3.5.1.4). Catalysed by amidase: AAV35_001570, AAV35_002880.
